# RNA processing > RNA 3'-end processing > mRNA polyadenylation > Cleavage and Polyadenylation Specificity Factor (CPSF) complex > component CPSF30/Yth1

Organism: Oryza sativa ssp. indica
Source: MapMan bin assignment (PLAZA 5.0)

Genes assigned to this bin (1):
- OsR498G0613174100.01

Identifier: 16.3.1.2.5
Parent bin: RNA processing > RNA 3'-end processing > mRNA polyadenylation > Cleavage and Polyadenylation Specificity Factor (CPSF) complex
